Circadian rhythm - fly - Cebidichthys violaceus (monkeyface prickleback)
KEGG pathway cve04711
Organism: Cebidichthys violaceus (monkeyface prickleback) (Eukaryotes > Animals > Fishes > other Teleostei)
The steps and any description are KEGG's general ones. This genome's genes are matched to them by orthology.
Class: Organismal Systems > Environmental adaptation

Circadian rhythm is an internal biological clock, which enables to sustain an approximately 24-hour rhythm in the absence of environmental cues. In the fruit fly Drosophila melanogaster, seven genes that contribute to the central clock function are known: period (per), timeless (tim), Clock (Clk), cycle (cyc), vrille (vri), double-time (dbt), and shaggy (sgg). The core of the circadian clock consists of molecular feedback loops where per and tim gene products (PER and TIM proteins) eventually turn off their own transcription. The CLK/CYC heterodimer activates transcription of per and tim genes, while the PER and TIM repressor proteins accumulate in the cytoplasm. After nuclear entry of PER and TIM, transcription is inhibited by direct binding of the PER/TIM heterodimer to the CLK/CYC heterodimer. This shutoff lasts until the PER and TIM proteins are degraded allowing a new round of transcription to occur.

Interactions and regulation (reference wiring, genes placed by orthology)
Key: -> activation, -| inhibition, => induced expression, =| repressed expression, --- binding, -+- dissociation, ..> indirect effect, -/- lost interaction, ... state change.
csnk1e phosphorylates per2/137869212 [PER2]
per2/137869212 [PER2] -> the complex of csnk1e + per2/137869212 [PER2]
the complex of csnk1e + per2/137869212 [PER2] ... the complex of csnk1e + per2/137869212 [PER2]
the complex of csnk1e + per2/137869212 [PER2] ... the complex of csnk1e + per2/137869212 [PER2]
the complex of csnk1e + per2/137869212 [PER2] -| the complex of bmal1a/137877222 [ARNTL] + clocka/137883945 [CLOCK]/137885400 [CLOCK]
the complex of bmal1a/137877222 [ARNTL] + clocka/137883945 [CLOCK]/137885400 [CLOCK] => per2/137869212 [PER2]; dbpa/dbpb/137886706 [HLF]
dbpa/dbpb/137886706 [HLF] => clocka/137883945 [CLOCK]/137885400 [CLOCK]; bmal1a/137877222 [ARNTL]
atxn2/atxn2l -> per2/137869212 [PER2] (indirect effect)

Genes
clocka (137883730): (RefSeq) circadian locomoter output cycles protein kaput isoform X1 [K02223; EC 2.3.1.48]
137883945: circadian locomoter output cycles protein kaput-like isoform X1 [K02223; EC 2.3.1.48]
137885400: circadian locomoter output cycles protein kaput-like isoform X1 [K02223; EC 2.3.1.48]
137877222: aryl hydrocarbon receptor nuclear translocator-like protein 1 [K02296]
bmal1a (137881788): aryl hydrocarbon receptor nuclear translocator-like protein 1 [K02296]
137869212: period circadian protein 2 [K02633]
per2 (137892656): period circadian protein 2 [K02633]
gsk3ba (137868243): (RefSeq) glycogen synthase kinase-3 beta isoform X1 [K03083; EC 2.7.11.26]
csnk1e (137878264): (RefSeq) casein kinase I [K08960; EC 2.7.11.1]
dbpa (137872941): hepatic leukemia factor [K09057]
137886706: hepatic leukemia factor [K09057]
dbpb (137890980): hepatic leukemia factor [K09057]
atxn2 (137867120): ataxin-2 [K23625]
atxn2l (137884044): ataxin-2 [K23625]
